Organism: Segniliparus rugosus ATCC BAA-974. Proteins placed by automatic annotation (unreviewed entries).

Sub-pathway: 5-aminolevulinate from L-glutamyl-tRNA(Glu)
Step 1 of 2: glutamyl-tRNA reductase (EC 1.2.1.70). Genes: hemA (HMPREF9336_01367, E5XPF6)
  (S)-4-amino-5-oxopentanoate + tRNA(Glu) + NADP(+) = L-glutamyl-tRNA(Glu) + NADPH + H(+) [RHEA:12344]
Step 2 of 2: glutamate-1-semialdehyde 2,1-aminomutase (EC 5.4.3.8). Genes: hemL (HMPREF9336_01271, E5XP50)
  (S)-4-amino-5-oxopentanoate = 5-aminolevulinate [RHEA:14265]

Sub-pathway: coproporphyrinogen-III from 5-aminolevulinate
Step 1 of 4: porphobilinogen synthase (EC 4.2.1.24). Genes: HMPREF9336_04371 (U1M1G8)
  2 5-aminolevulinate = porphobilinogen + 2 H2O + H(+) [RHEA:24064]
Step 4 of 4: uroporphyrinogen decarboxylase (EC 4.1.1.37). Genes: hemE (HMPREF9336_02496, E5XSM4)
  uroporphyrinogen III + 4 H(+) = coproporphyrinogen III + 4 CO2 [RHEA:19865]

Pathway: protoporphyrin-IX biosynthesis (porphyrin-containing compound metabolism) in Segniliparus rugosus ATCC BAA-974.
